Organism: Actinomadura luteofluorescens. Proteins placed by automatic annotation (unreviewed entries).

Member: trehalose-phosphatase (EC 3.1.3.12). Genes: BJY14_003112 (A0A7Y9EG73)
  alpha,alpha-trehalose 6-phosphate + H2O = alpha,alpha-trehalose + phosphate [RHEA:23420]
Other members. Genes: BJY14_005365 (A0A7Y9EKI0)

Pathway: trehalose biosynthesis (glycan biosynthesis) in Actinomadura luteofluorescens.
